Alanine, aspartate and glutamate metabolism in unclassified Ruminococcaceae (metagenomic species pangenome msp_1386)
Subsystem of Gut microbiome atlas model msp_1386, a genome-scale metabolic model of unclassified Ruminococcaceae (metagenomic species pangenome msp_1386). It holds 11 reactions.
The model file names no subsystems; reactions are grouped by the subsystem or pathway that their identifiers have in BiGG, VMH, KEGG or MetaCyc, so a group may be only a fragment of its pathway.

reaction | equation | compartment | EC | gene rule | PMID
rxn00085: L-Glutamate:NADP+ oxidoreductase (transaminating) | NADPH + 2-Oxoglutarate + L-Glutamine + H+ → NADP + 2 L-Glutamate | cytosol | 1.4.1.13 | - | -
rxn00194: L-Glutamate 1-carboxy-lyase | L-Glutamate + H+ → CO2 + GABA | cytosol | 4.1.1.15, 4.1.1.19 | - | -
rxn01204: 4-Aminobutanoate:2-oxoglutarate aminotransferase | 2-Oxoglutarate + GABA ⇌ L-Glutamate + 4-Oxobutanoate | cytosol | 2.6.1.19 | - | -
rxn00184: L-Glutamate:NADP+ oxidoreductase (deaminating) | NADPH + NH3 + 2-Oxoglutarate + H+ → H2O + NADP + L-Glutamate | cytosol | 1.4.1.3, 1.4.1.4 | - | -
rxn00189: L-Glutamine amidohydrolase | H2O + L-Glutamine → NH3 + L-Glutamate | cytosol | 3.5.1.2, 3.5.1.38, 6.3.5.5 | - | -
rxn00555: L-Glutamine:D-fructose-6-phosphate aminotransferase (hexose | L-Glutamine + D-fructose-6-phosphate → L-Glutamate + D-Glucosamine phosphate | cytosol | 2.6.1.16 | - | -
rxn00262: L-Aspartic acid:oxygen oxidoreductase (deaminating) | H2O + O2 + L-Aspartate → NH3 + H2O2 + Oxaloacetate | cytosol | 1.4.3.2, 1.4.3.16 | - | -
rxn00342: L-Asparagine amidohydrolase | H2O + L-Asparagine → NH3 + L-Aspartate | cytosol | 3.5.1.1, 3.5.1.38 | - | -
rxn00416: L-aspartate:L-glutamine amido-ligase (AMP-forming) | H2O + ATP + L-Aspartate + L-Glutamine → PPi + AMP + L-Glutamate + L-Asparagine | cytosol | 6.3.5.4 | - | -
rxn01434: L-Citrulline:L-aspartate ligase (AMP-forming) | ATP + L-Aspartate + Citrulline ⇌ PPi + AMP + L-Argininosuccinate | cytosol | 6.3.4.5 | - | -
rxn00802: N-(L-Argininosuccinate) arginie-lyase | L-Argininosuccinate → L-Arginine + Fumarate | cytosol | 4.3.2.1 | - | -